Organism: Fragaria vesca
Source: MapMan bin assignment (PLAZA 5.0)

Genes assigned to this bin (4):
FvH4_6g37900, FvH4_6g38050, FvH4_2g25610, FvH4_6g38030

MapMan bin: RNA biosynthesis > RNA polymerase III-dependent transcription > TFIIIc transcription factor complex > component TFC4/Tau131
Identifier: 15.4.4.4
Parent bin: RNA biosynthesis > RNA polymerase III-dependent transcription > TFIIIc transcription factor complex
